Biotin biosynthesis in Candidatus Desulforudis audaxviator MP104C

Class: Cofactor biosynthesis. Proteins placed by automatic annotation (unreviewed entries).

Sub-pathway: 7,8-diaminononanoate from 8-amino-7-oxononanoate (SAM route)
Step 1 of 1: adenosylmethionine--8-amino-7-oxononanoate transaminase (EC 2.6.1.62). Genes: bioA (Daud_1328, B1I4G1)
  (8S)-8-amino-7-oxononanoate + S-adenosyl-L-methionine = S-adenosyl-4-methylsulfanyl-2-oxobutanoate + (7R,8S)-7,8-diammoniononanoate [RHEA:16861]

Sub-pathway: biotin from 7,8-diaminononanoate
Step 1 of 2: dethiobiotin synthase (EC 6.3.3.3). Genes: bioD (Daud_1327, B1I4G0)
  (7R,8S)-7,8-diammoniononanoate + CO2 + ATP = (4R,5S)-dethiobiotin + ADP + phosphate + 3 H(+) [RHEA:15805]
